Organism: Coffea canephora
Source: MapMan bin assignment (PLAZA 5.0)

Component CPFS5/CFIm25 (2):
Cc06_g11780, Cc02_g03070

Component CPFS6/CFIm68 (2):
Cc11_g16180, Cc05_g14910

MapMan bin: RNA processing > RNA 3'-end processing > mRNA polyadenylation > Cleavage Factor I (CF-Im) complex
Identifier: 16.3.1.4
Parent bin: RNA processing > RNA 3'-end processing > mRNA polyadenylation
Child terms with annotated genes: RNA processing > RNA 3'-end processing > mRNA polyadenylation > Cleavage Factor I (CF-Im) complex > component CPFS5/CFIm25 (2); RNA processing > RNA 3'-end processing > mRNA polyadenylation > Cleavage Factor I (CF-Im) complex > component CPFS6/CFIm68 (2)
